Malonyl-CoA biosynthesis in Vulgatibacter incomptus

Class: Lipid metabolism. Proteins placed by automatic annotation (unreviewed entries).

Sub-pathway: malonyl-CoA from acetyl-CoA
Step 1 of 1: biotin carboxylase (EC 6.3.4.14). Genes: AKJ08_0714 (A0A0K1P9Z8)
  N(6)-biotinyl-L-lysyl-[protein] + hydrogencarbonate + ATP = N(6)-carboxybiotinyl-L-lysyl-[protein] + ADP + phosphate + H(+) [RHEA:13501]
Step 1 of 1: acetyl-CoA carboxytransferase (EC 2.1.3.15). Genes: accD (AKJ08_0260, A0A0K1P8L5), accA (AKJ08_1925, A0A0K1PDB9)
  N(6)-carboxybiotinyl-L-lysyl-[protein] + acetyl-CoA = N(6)-biotinyl-L-lysyl-[protein] + malonyl-CoA [RHEA:54728]

Not placed at a step:
Other members. Genes: AKJ08_0138 (A0A0K1P8L8)
